Pathway: Fatty acid biosynthesis - Paenibacillus salivarius
KEGG pathway pady00061
Organism: Paenibacillus salivarius (Prokaryotes > Bacteria > Bacilli > Paenibacillus)
Genes are placed on KEGG's reference pathway by orthology. The organism may not use every step.
Only part of this genome's gene assignments is listed here.
Class: Metabolism > Lipid metabolism

Reactions:
* Acetyl-[acyl-carrier protein] + Malonyl-[acyl-carrier protein] => Acetoacetyl-[acp]. Acetyl-[acyl-carrier protein] + Malonyl-[acyl-carrier protein] <=> Acetoacetyl-[acp] + CO2 + Acyl-carrier protein (R04355, EC 2.3.1.179). Catalysed by 3-oxoacyl-[acyl-carrier-protein] synthase II: fabF (ACSFXJ_15870).
* Butyryl-[acp] + Malonyl-[acyl-carrier protein] => 3-Oxohexanoyl-[acp]. Butyryl-[acp] + Malonyl-[acyl-carrier protein] <=> 3-Oxohexanoyl-[acp] + CO2 + Acyl-carrier protein (R04952, EC 2.3.1.179). Catalysed by 3-oxoacyl-[acyl-carrier-protein] synthase II: fabF.
* Hexanoyl-[acp] + Malonyl-[acyl-carrier protein] => 3-Oxooctanoyl-[acp]. Hexanoyl-[acp] + Malonyl-[acyl-carrier protein] <=> 3-Oxooctanoyl-[acp] + CO2 + Acyl-carrier protein (R04957, EC 2.3.1.179). Catalysed by 3-oxoacyl-[acyl-carrier-protein] synthase II: fabF.
* Octanoyl-[acp] + Malonyl-[acyl-carrier protein] => 3-Oxodecanoyl-[acp]. Octanoyl-[acp] + Malonyl-[acyl-carrier protein] <=> 3-Oxodecanoyl-[acp] + CO2 + Acyl-carrier protein (R04960, EC 2.3.1.179). Catalysed by 3-oxoacyl-[acyl-carrier-protein] synthase II: fabF.
* Decanoyl-[acp] + Malonyl-[acyl-carrier protein] => 3-Oxododecanoyl-[acp]. Decanoyl-[acp] + Malonyl-[acyl-carrier protein] <=> 3-Oxododecanoyl-[acp] + CO2 + Acyl-carrier protein (R04963, EC 2.3.1.179). Catalysed by 3-oxoacyl-[acyl-carrier-protein] synthase II: fabF.
* Dodecanoyl-[acyl-carrier protein] + Malonyl-[acyl-carrier protein] => 3-Oxotetradecanoyl-[acp]. Dodecanoyl-[acyl-carrier protein] + Malonyl-[acyl-carrier protein] <=> 3-Oxotetradecanoyl-[acp] + CO2 + Acyl-carrier protein (R04726, EC 2.3.1.179). Catalysed by 3-oxoacyl-[acyl-carrier-protein] synthase II: fabF.
* Tetradecanoyl-[acp] + Malonyl-[acyl-carrier protein] => 3-Oxohexadecanoyl-[acp]. Tetradecanoyl-[acp] + Malonyl-[acyl-carrier protein] <=> 3-Oxohexadecanoyl-[acp] + CO2 + Acyl-carrier protein (R04968, EC 2.3.1.179). Catalysed by 3-oxoacyl-[acyl-carrier-protein] synthase II: fabF.
* Acetyl-CoA <=> Malonyl-CoA. ATP + Acetyl-CoA + HCO3- <=> ADP + Orthophosphate + Malonyl-CoA (R00742, EC 6.4.1.2). Catalysed by acetyl-CoA carboxylase, biotin carboxylase subunit: accC (ACSFXJ_10645).
* Acyl-[acyl-carrier protein] + Malonyl-[acyl-carrier protein] => 3-Oxoacyl-[acyl-carrier protein]. Acyl-[acyl-carrier protein] + Malonyl-[acyl-carrier protein] <=> 3-Oxoacyl-[acyl-carrier protein] + CO2 + Acyl-carrier protein (R02768, EC 2.3.1.179). Catalysed by 3-oxoacyl-[acyl-carrier-protein] synthase II: fabF.
* Hexadecanoyl-[acp] + Malonyl-[acyl-carrier protein] => 3-Oxostearoyl-[acp]. Hexadecanoyl-[acp] + Malonyl-[acyl-carrier protein] <=> 3-Oxostearoyl-[acp] + Acyl-carrier protein + CO2 (R07762, EC 2.3.1.179). Catalysed by 3-oxoacyl-[acyl-carrier-protein] synthase II: fabF.
